Glycine and Serine Metabolism in Lactobacillus gallinarum HFD4
Subsystem of EMBL GEMs Lactobacillus gallinarum HFD4, a genome-scale metabolic model of Lactobacillus gallinarum HFD4. It holds 9 reactions and 8 genes.
The model file names no subsystems; reactions are grouped by the subsystem or pathway that their identifiers have in BiGG, VMH, KEGG or MetaCyc, so a group may be only a fragment of its pathway.

1. D-serine dehydrogenase
   NADP+ + D-Serine ⇌ 2-Aminomalonate semialdehyde + H+ + NADPH  (cytosol)
   Genes: WP_060472013.1

2. L-serine dehydrogenase, EC 1.1.1.276
   NADP+ + L-Serine ⇌ 2-Aminomalonate semialdehyde + H+ + NADPH  (cytosol)
   Genes: WP_060472013.1

3. Glycerate kinase, EC 2.7.1.31
   ATP + (R)-Glycerate → D-Glycerate 2-phosphate + ADP + H+  (cytosol)
   Genes: WP_060471840.1

4. Phosphoglycerate dehydrogenase, EC 1.1.1.95
   3-Phospho-D-glycerate + NAD+ → 3-Phosphohydroxypyruvate + H+ + NADH  (cytosol)
   Genes: WP_060471354.1

5. Phosphoserine transaminase, EC 2.6.1.52
   3-Phosphohydroxypyruvate + L-Glutamate → 2-Oxoglutarate + O-Phospho-L-serine  (cytosol)
   Genes: WP_060471355.1

6. Phosphoserine phosphatase (L-serine), EC 3.1.3.3
   H2O + O-Phospho-L-serine → Phosphate + L-Serine  (cytosol)
   Genes: WP_014919426.1

7. Glycine hydroxymethyltransferase, reversible, EC 2.1.2.1
   L-Serine + 5,6,7,8-Tetrahydrofolate ⇌ Glycine + H2O + 5,10-Methylenetetrahydrofolate  (cytosol)
   Genes: WP_060471199.1

8. L-serine deaminase, EC 4.3.1.19
   L-Serine → Ammonium + Pyruvate  (cytosol)
   Genes: WP_060472439.1 and WP_060472440.1

9. L-threonine dehydrogenase, EC 1.1.1.103
   NAD+ + L-Threonine → L-2-Amino-3-oxobutanoate + H+ + NADH  (cytosol)